NAD biosynthesis in Natronococcus occultus SP4

Genome GCF_000328685.1 (Euryarchaeota); 7 of 9 orthologous groups present.

- NadB, Aspartate oxidase (COG0029; EC 1.4.3.16): NATOC_RS01720 (WP_015319686.1, 521 aa), NATOC_RS05600 (WP_015320455.1, 618 aa)
  L-aspartate + O2 = iminosuccinate + H2O2
- NadA, Quinolinate synthase (COG0379; EC 2.5.1.72): NATOC_RS01725 (WP_049888620.1, 377 aa)
  iminosuccinate + dihydroxyacetone phosphate = quinolinate + phosphate + 2 H2O + H(+)
- NadC, Nicotinate-nucleotide pyrophosphorylase (COG0157; EC 2.4.2.19): NATOC_RS01715 (WP_015319685.1, 271 aa)
  nicotinate beta-D-ribonucleotide + CO2 + diphosphate = quinolinate + 5-phospho-alpha-D-ribose 1-diphosphate + 2 H(+)
- PncB, Nicotinate phosphoribosyltransferase (COG1488; EC 6.3.4.21): NATOC_RS01165 (WP_015319579.1, 385 aa), NATOC_RS17570 (WP_169330932.1, 149 aa)
  5-phospho-alpha-D-ribose 1-diphosphate + nicotinate + ATP + H2O = nicotinate beta-D-ribonucleotide + ADP + phosphate + diphosphate
- NadE, NAD+ synthase (COG0171; EC 6.3.1.5): NATOC_RS01520 (WP_015319648.1, 264 aa), NATOC_RS02610 (WP_015319861.1, 284 aa), NATOC_RS11510 (WP_015321621.1, 301 aa)
  deamido-NAD(+) + NH4(+) + ATP = AMP + diphosphate + NAD(+) + H(+)
- NadR, Nicotinamide mononucleotide adenylyltransferase (COG1056; EC 2.7.7.1): NATOC_RS03115 (WP_015319959.1, 171 aa)
  beta-nicotinamide D-ribonucleotide + ATP + H(+) = diphosphate + NAD(+)
- PncC, Nicotinamide mononucleotide deamidase (COG1546; EC 3.5.1.42): NATOC_RS12325 (WP_015321776.1, 172 aa)
  beta-nicotinamide D-ribonucleotide + H2O = nicotinate beta-D-ribonucleotide + NH4(+)
Not found in this genome: NadD (COG1057), NadR3 (COG3172)
